DNA damage response > homologous recombination repair (HR) > Smc5-Smc6 complex > NSE1-NSE3-NSE4 subcomplex > ubiquitin ligase component NSE1
Aquilegia oxysepala, MapMan bin assignment (PLAZA 5.0)

Identifier: 14.3.6.2.2
Parent bin: DNA damage response > homologous recombination repair (HR) > Smc5-Smc6 complex > NSE1-NSE3-NSE4 subcomplex

Genes assigned to this bin (1):
- Aqoxy5G02307
